One subsystem of 2315333.3 (emmamglass/ProbioticsAndWomensHealth), a genome-scale metabolic model of Helicobacter labetoulli: 11 reactions and 16 genes.
The model file names no subsystems; reactions are grouped by the subsystem or pathway that their identifiers have in BiGG, VMH, KEGG or MetaCyc, so a group may be only a fragment of its pathway.
The model names genes by KEGG entries, such as hbl:XJ32_01770. These are probably homologs, not this organism's own genes.

- Saccharopine + H2O + NAD <-> L-Lysine + NADH + 2-Oxoglutarate + H+ in the cytosol. N6-(L-1,3-Dicarboxypropyl)-L-Lysine:Nad+ Oxidoreductase (L-Lysine-Forming) (EC 1.5.1.7), encoded by hbl:XJ32_01770 or hcp:HCN_0065.
- LL-2,6-Diaminopimelate + 2-Oxoglutarate -> tetrahydrodipicolinate + H2O + L-Glutamate + H+ in the cytosol. Ll-Dap Aminotransferase (EC 2.6.1.83), encoded by non:NOS3756_44670.
- 2-Oxoglutarate + N-Succinyl-L-2,6-diaminopimelate <-> L-Glutamate + N-Succinyl-L-2-amino-6-oxopimelate in the cytosol. N-Succinyl-L-2,6-Diaminoheptanedioate:2-Oxoglutarate Amino-Transferase (EC 2.6.1.17), encoded by hcp:HCN_1883 or hcp:HCN_1527.
- H2O + Succinyl-CoA + tetrahydrodipicolinate <-> N-Succinyl-L-2-amino-6-oxopimelate + CoA in the cytosol. Succinyl-Coa:2,3,4,5-Tetrahydropyridine-2,6-Dicarboxylate N-Succinyltransferase (EC 2.3.1.117), encoded by hcp:HCN_1877.
- NAD + tetrahydrodipicolinate <-> Dihydrodipicolinate + NADH + H+ in the cytosol. (S)-2,3,4,5-tetrahydropyridine-2,6-dicarboxylate:NAD(P)+ oxidoreductase (EC 1.3.1.26), encoded by hcp:HCN_1498.
- NADP + tetrahydrodipicolinate <-> NADPH + H+ + Dihydrodipicolinate in the cytosol. (S)-2,3,4,5-tetrahydropyridine-2,6-dicarboxylate:NAD(P)+ oxidoreductase (EC 1.3.1.26), encoded by hcp:HCN_1498.
- N-Succinyl-L-2,6-diaminopimelate + H2O <-> Succinate + LL-2,6-Diaminopimelate in the cytosol. N-Succinyl-LL-2,6-diaminoheptanedioate amidohydrolase (EC 3.5.1.18), encoded by hcp:HCN_0980.
- LL-2,6-Diaminopimelate <-> meso-2,6-Diaminopimelate in the cytosol. DAPE (EC 5.1.1.7), encoded by hcp:HCN_1076.
- ATP + meso-2,6-Diaminopimelate + UDP-N-acetylmuramoyl-L-alanyl-D-glutamate -> UDP-N-acetylmuramoyl-L-alanyl-D-gamma-glutamyl-meso-2-6-diaminopimelate + ADP + Phosphate + H+ in the cytosol. Udp-N-Acetylmuramoyl-L-Alanyl-D-Glutamate:(L)-Meso-2,6-Diaminoheptanedioate Gamma-Ligase (Adp-Forming) (EC 6.3.2.13), encoded by smur:BWP33_05770 or hcp:HCN_0918.
- Ala-Ala + ATP + UDP-N-acetylmuramoyl-L-alanyl-D-gamma-glutamyl-meso-2-6-diaminopimelate <-> ADP + Phosphate + H+ + UDP-N-acetylmuramoyl-L-alanyl-D-glutamyl-6-carboxy-L-lysyl-D-alanyl- D-alanine in the cytosol. UDP-N-acetylmuramoyl-L-alanyl-D-glutamyl-meso-2,6-diaminopimeloyl-D-alanyl-D-alanine synthetase (EC 6.3.2.10, 6.3.2.15), encoded by hcp:HCN_1266 or slac:SKTS_14590 or dsf:UWK_01734 or hmo:HM1_1592.
- H+ + meso-2,6-Diaminopimelate -> CO2 + L-Lysine in the cytosol. DAP-decarboxylase (EC 4.1.1.20), encoded by hcp:HCN_0474.

Subsystem: Lysine biosynthesis